A KEGG organism pathway
Organism: Candidatus Niyogiibacteriota bacterium NC_groundwater_707_Ag_S-0.2um_45_26 (Prokaryotes > Bacteria > Bacteria incertae sedis > Bacteria candidate phyla)
Genes are placed on KEGG's reference pathway by orthology. The organism may not use every step.
Only part of this genome's gene assignments is listed here.

[Genes]
* HYY55_01130: DNA-directed RNA polymerase subunit alpha [K03040; EC 2.7.7.6]
* HYY55_02020: DNA-directed RNA polymerase subunit beta [K03043; EC 2.7.7.6]
* rpoC (HYY55_02015): DNA-directed RNA polymerase subunit beta' [K03046; EC 2.7.7.6]

The pathway described above: RNA polymerase - Candidatus Niyogiibacteriota bacterium NC_groundwater_707_Ag_S-0.2um_45_26
KEGG pathway nbn03020
Class: Genetic Information Processing > Transcription
